Propanoate degradation in Corynebacterium incognitum

Class: Organic acid metabolism. Proteins placed by automatic annotation (unreviewed entries).

Member: aconitate hydratase (EC 4.2.1.3); 2-methylisocitrate dehydratase (EC 4.2.1.99). Genes: H0194_00455 (A0A7G7CPR7)
  citrate = D-threo-isocitrate [RHEA:10336]
  (2S,3R)-3-hydroxybutane-1,2,3-tricarboxylate = 2-methyl-cis-aconitate + H2O [RHEA:17941]
Member: methylisocitrate lyase (EC 4.1.3.30). Genes: prpB (H0194_08100, A0A7G7CN71)
  (2S,3R)-3-hydroxybutane-1,2,3-tricarboxylate = pyruvate + succinate [RHEA:16809]
Member: 2-methylisocitrate dehydratase (EC 4.2.1.99). Genes: leuC (H0194_10625, A0A7G7CPE6)
  (2S,3R)-3-hydroxybutane-1,2,3-tricarboxylate = 2-methyl-cis-aconitate + H2O [RHEA:17941]
